A KEGG organism pathway
Organism: Actinidia eriantha (wild kiwifruit) (Eukaryotes > Plants > Eudicots > Actinidiaceae)
The steps and any description are KEGG's general ones. This genome's genes are matched to them by orthology.

## Reaction sequence 1
1) L-Glutamate => 4-Aminobutanoate. L-Glutamate <=> 4-Aminobutanoate + CO2 (R00261, EC 4.1.1.15). Catalysed by glutamate decarboxylase: 130778159, 130780998, 130781826, 130758177.
2) 4-Aminobutanoate <=> Succinate semialdehyde. 4-Aminobutanoate + Pyruvate <=> Succinate semialdehyde + L-Alanine (R10178, EC 2.6.1.96). Catalysed by 4-aminobutyrate---pyruvate transaminase: 130761770, 130755282.
3) Succinate semialdehyde => Succinate. Succinate semialdehyde + NAD+ + H2O <=> Succinate + NADH + H+ (R00713, EC 1.2.1.24). Catalysed by succinate-semialdehyde dehydrogenase, mitochondrial: ALDH5F1 (130751989).

## Further reactions
  L-Glutamate <=> Ammonia + 2-Oxoglutarate. L-Glutamate + NAD+ + H2O <=> 2-Oxoglutarate + Ammonia + NADH + H+ (R00243, EC 1.4.1.3). Catalysed by glutamate dehydrogenase (NAD(P)+): 130762339, 130775261, 130792108, 130781147, 130785503.
  L-Glutamine + 2-Oxoglutarate => L-Glutamate. 2 L-Glutamate + NAD+ <=> L-Glutamine + 2-Oxoglutarate + NADH + H+ (R00093, EC 1.4.1.14). Catalysed by glutamate synthase (NADH): 130753473, 130767247.
  L-Glutamate <=> Ammonia + 2-Oxoglutarate. L-Glutamate + NADP+ + H2O <=> 2-Oxoglutarate + Ammonia + NADPH + H+ (R00248, EC 1.4.1.3, 1.4.1.4). Catalysed by glutamate dehydrogenase (NAD(P)+): 130762339, 130775261, 130792108, 130781147, 130785503; glutamate dehydrogenase (NADP+): 130788576, 130796201.
  L-Glutamate => L-Glutamine. ATP + L-Glutamate + Ammonia <=> ADP + Orthophosphate + L-Glutamine (R00253, EC 6.3.1.2). Catalysed by glutamine synthetase: 130762968, 130778202, 130781803, 130756640, 130771805, 130771806.
  L-Glutamine => Ammonia + L-Glutamate. L-Glutamine + H2O <=> L-Glutamate + Ammonia (R00256, EC 6.3.5.5). Catalysed by carbamoyl-phosphate synthase large subunit: 130762436, 130767351, 130770529; carbamoyl-phosphate synthase small subunit: 130781700.
  L-Glutamine => Carbamoyl phosphate. 2 ATP + L-Glutamine + HCO3- + H2O <=> 2 ADP + Orthophosphate + L-Glutamate + Carbamoyl phosphate (R00575, EC 6.3.5.5). Catalysed by carbamoyl-phosphate synthase large subunit: 130762436, 130767351, 130770529; carbamoyl-phosphate synthase small subunit: 130781700.
  2-Oxoglutaramate => 2-Oxoglutarate. 2-Oxoglutaramate + H2O <=> 2-Oxoglutarate + Ammonia (R00269, EC 3.5.1.3). Catalysed by omega-amidase: 130764363, 130782750, 130785419.
  L-Glutamine => D-Glucosamine 6-phosphate. L-Glutamine + D-Fructose 6-phosphate <=> L-Glutamate + D-Glucosamine 6-phosphate (R00768, EC 2.6.1.16). Catalysed by glutamine---fructose-6-phosphate transaminase (isomerizing): 130783479, 130795869.
  L-Glutamine => 5-Phosphoribosylamine. 5-Phosphoribosylamine + Diphosphate + L-Glutamate <=> L-Glutamine + 5-Phospho-alpha-D-ribose 1-diphosphate + H2O (R01072, EC 2.4.2.14). Catalysed by amidophosphoribosyltransferase: 130779007, 130780976, 130784249.
  (S)-1-Pyrroline-5-carboxylate <=> L-Glutamate. (S)-1-Pyrroline-5-carboxylate + NAD+ + 2 H2O <=> L-Glutamate + NADH + H+ (R00707, EC 1.2.1.88). Catalysed by 1-pyrroline-5-carboxylate dehydrogenase: 130750270, 130767680.
  (S)-1-Pyrroline-5-carboxylate <=> L-Glutamate. (S)-1-Pyrroline-5-carboxylate + NADP+ + 2 H2O <=> L-Glutamate + NADPH + H+ (R00708, EC 1.2.1.88). Catalysed by 1-pyrroline-5-carboxylate dehydrogenase: 130750270, 130767680.
  L-Alanine <=> Pyruvate. L-Alanine + 2-Oxoglutarate <=> Pyruvate + L-Glutamate (R00258, EC 2.6.1.2). Catalysed by alanine transaminase: 130788370, 130788371, 130750434; glutamate--glyoxylate aminotransferase: 130780085, 130781614.
  L-Alanine => Pyruvate. L-Alanine + Glyoxylate <=> Pyruvate + Glycine (R00369, EC 2.6.1.44). Catalysed by alanine-glyoxylate transaminase / (R)-3-amino-2-methylpropionate-pyruvate transaminase: 130773620, 130762360, AGT2 (130776824), 130764674; alanine-glyoxylate transaminase / serine-glyoxylate transaminase / serine-pyruvate transaminase: 130767840, 130770324, 130770838; glutamate--glyoxylate aminotransferase: 130780085, 130781614.
  2-Oxosuccinamate => Oxaloacetate. 2-Oxosuccinamate + H2O <=> Oxaloacetate + Ammonia (R00348, EC 3.5.1.3). Catalysed by omega-amidase: 130764363, 130782750, 130785419.
  L-Aspartate <=> Oxaloacetate. L-Aspartate + 2-Oxoglutarate <=> Oxaloacetate + L-Glutamate (R00355, EC 2.6.1.1). Catalysed by aspartate aminotransferase, chloroplastic: 130765960, 130757153; aspartate aminotransferase, cytoplasmic: 130765917, 130757285; aspartate aminotransferase, mitochondrial: 130773622, ASP1 (130789344), 130764691.
  L-Aspartate => Oxaloacetate. L-Aspartate + H2O + Oxygen <=> Oxaloacetate + Ammonia + Hydrogen peroxide (R00357, EC 1.4.3.16). Catalysed by L-aspartate oxidase: 130776953, 130768350.
  L-Asparagine => L-Aspartate. L-Asparagine + H2O <=> L-Aspartate + Ammonia (R00485, EC 3.5.1.1). Catalysed by L-asparaginase / beta-aspartyl-peptidase: 130776724, ASPGA1 (130767212), 130767244, 130757812.
  L-Aspartate <=> L-Asparagine. ATP + L-Aspartate + L-Glutamine + H2O <=> AMP + Diphosphate + L-Asparagine + L-Glutamate (R00578, EC 6.3.5.4). Catalysed by asparagine synthase (glutamine-hydrolysing): 130769763, 130795429, 130785348, 130785529.
  L-Aspartate => N6-(1,2-Dicarboxyethyl)-AMP. GTP + IMP + L-Aspartate <=> GDP + Orthophosphate + N6-(1,2-Dicarboxyethyl)-AMP (R01135, EC 6.3.4.4). Catalysed by adenylosuccinate synthase: ADSS (130760735).
  N6-(1,2-Dicarboxyethyl)-AMP => Fumarate. N6-(1,2-Dicarboxyethyl)-AMP <=> Fumarate + AMP (R01083, EC 4.3.2.2). Catalysed by adenylosuccinate lyase: 130792916, 130793152.
  L-Aspartate => N-Carbamoyl-L-aspartate. Carbamoyl phosphate + L-Aspartate <=> Orthophosphate + N-Carbamoyl-L-aspartate (R01397, EC 2.1.3.2). Catalysed by aspartate carbamoyltransferase catalytic subunit: 130751499, 130771981.
  L-Aspartate => N-(L-Arginino)succinate. ATP + L-Citrulline + L-Aspartate <=> AMP + Diphosphate + N-(L-Arginino)succinate (R01954, EC 6.3.4.5). Catalysed by argininosuccinate synthase: 130750224, 130767487, 130755501.
  N-(L-Arginino)succinate => Fumarate. N-(L-Arginino)succinate <=> Fumarate + L-Arginine (R01086, EC 4.3.2.1). Catalysed by argininosuccinate lyase: 130776394, 130758830.

## Compounds on the reference map, across all species
Ammonia; Pyruvate; L-Glutamate; 2-Oxoglutarate; Oxaloacetate; L-Alanine; Succinate; L-Aspartate; L-Glutamine; Fumarate; L-Asparagine; Citrate; Carbamoyl phosphate; Succinate semialdehyde; 4-Aminobutanoate; D-Glucosamine 6-phosphate; D-Aspartate; N-Carbamoyl-L-aspartate; 2-Oxoglutaramate; N-Acetyl-L-aspartate; 2-Oxosuccinamate; 5-Phosphoribosylamine; N-(L-Arginino)succinate; N6-(1,2-Dicarboxyethyl)-AMP; (S)-1-Pyrroline-5-carboxylate; N-Acetylaspartylglutamate; beta-Citryl-L-glutamate; N-Acetylaspartylglutamylglutamate

The pathway described above: Alanine, aspartate and glutamate metabolism - Actinidia eriantha (wild kiwifruit)
KEGG pathway aew00250
Class: Metabolism > Amino acid metabolism

## Modules complete in this genome
  GABA (gamma-Aminobutyrate) shunt (M00027)

## Related pathways
  Glycolysis / Gluconeogenesis; Citrate cycle (TCA cycle); Arginine biosynthesis; Purine metabolism; Pyrimidine metabolism; Glycine, serine and threonine metabolism; Monobactam biosynthesis; Lysine biosynthesis; Arginine and proline metabolism; Histidine metabolism; beta-Alanine metabolism; Cyanoamino acid metabolism; D-Amino acid metabolism; Glutathione metabolism; Amino sugar and nucleotide sugar metabolism; Pyruvate metabolism; Glyoxylate and dicarboxylate metabolism; Butanoate metabolism; C5-Branched dibasic acid metabolism; Nicotinate and nicotinamide metabolism; Pantothenate and CoA biosynthesis; Porphyrin metabolism; Nitrogen metabolism
